Organism: Clostridium frigidicarnis. Proteins placed by automatic annotation (unreviewed entries).

Sub-pathway: IMP from 5-formamido-1-(5-phospho-D-ribosyl)imidazole-4-carboxamide
Step 1 of 1: IMP cyclohydrolase (EC 3.5.4.10); phosphoribosylaminoimidazolecarboxamide formyltransferase (EC 2.1.2.3). Genes: purH (SAMN04488528_1008145, A0A1I0XKC1)
  IMP + H2O = 5-formamido-1-(5-phospho-D-ribosyl)imidazole-4-carboxamide [RHEA:18445]
  (6R)-10-formyltetrahydrofolate + 5-amino-1-(5-phospho-beta-D-ribosyl)imidazole-4-carboxamide = 5-formamido-1-(5-phospho-D-ribosyl)imidazole-4-carboxamide + (6S)-5,6,7,8-tetrahydrofolate [RHEA:22192]

Sub-pathway: N(1)-(5-phospho-D-ribosyl)glycinamide from 5-phospho-alpha-D-ribose 1-diphosphate
Step 1 of 2: amidophosphoribosyltransferase (EC 2.4.2.14). Genes: purF (SAMN04488528_1008148, A0A1I0XJ51)
  5-phospho-beta-D-ribosylamine + L-glutamate + diphosphate = 5-phospho-alpha-D-ribose 1-diphosphate + L-glutamine + H2O [RHEA:14905]
Step 2 of 2: phosphoribosylamine--glycine ligase (EC 6.3.4.13). Genes: purD (SAMN04488528_1008144, A0A1I0XL27)
  5-phospho-beta-D-ribosylamine + glycine + ATP = N(1)-(5-phospho-beta-D-ribosyl)glycinamide + ADP + phosphate + H(+) [RHEA:17453]

Sub-pathway: N(2)-formyl-N(1)-(5-phospho-D-ribosyl)glycinamide from N(1)-(5-phospho-D-ribosyl)glycinamide (10-formyl THF route)
Step 1 of 1: phosphoribosylglycinamide formyltransferase 1 (EC 2.1.2.2). Genes: purN (SAMN04488528_1008146, A0A1I0XKE4)
  N(1)-(5-phospho-beta-D-ribosyl)glycinamide + (6R)-10-formyltetrahydrofolate = N(2)-formyl-N(1)-(5-phospho-beta-D-ribosyl)glycinamide + (6S)-5,6,7,8-tetrahydrofolate + H(+) [RHEA:15053]

Sub-pathway: 5-amino-1-(5-phospho-D-ribosyl)imidazole from N(2)-formyl-N(1)-(5-phospho-D-ribosyl)glycinamide
Step 2 of 2: phosphoribosylformylglycinamidine cyclo-ligase (EC 6.3.3.1). Genes: purM (SAMN04488528_1008147, A0A1I0XK55)
  2-formamido-N(1)-(5-O-phospho-beta-D-ribosyl)acetamidine + ATP = 5-amino-1-(5-phospho-beta-D-ribosyl)imidazole + ADP + phosphate + H(+) [RHEA:23032]

Sub-pathway: 5-amino-1-(5-phospho-D-ribosyl)imidazole-4-carboxylate from 5-amino-1-(5-phospho-D-ribosyl)imidazole (N5-CAIR route)
Step 2 of 2: 5-(carboxyamino)imidazole ribonucleotide mutase (EC 5.4.99.18). Genes: purE (SAMN04488528_1008150, A0A1I0XLA3)
  5-carboxyamino-1-(5-phospho-D-ribosyl)imidazole + H(+) = 5-amino-1-(5-phospho-D-ribosyl)imidazole-4-carboxylate [RHEA:13193]

Sub-pathway: 5-amino-1-(5-phospho-D-ribosyl)imidazole-4-carboxamide from 5-amino-1-(5-phospho-D-ribosyl)imidazole-4-carboxylate
Step 1 of 2: phosphoribosylaminoimidazolesuccinocarboxamide synthase (EC 6.3.2.6). Genes: purC (SAMN04488528_1008149, A0A1I0XKI5)
  5-amino-1-(5-phospho-D-ribosyl)imidazole-4-carboxylate + L-aspartate + ATP = (2S)-2-[5-amino-1-(5-phospho-beta-D-ribosyl)imidazole-4-carboxamido]succinate + ADP + phosphate + 2 H(+) [RHEA:22628]
Step 2 of 2: adenylosuccinate lyase (EC 4.3.2.2). Genes: SAMN04488528_1005167 (A0A1I0WL69)
  (2S)-2-[5-amino-1-(5-phospho-beta-D-ribosyl)imidazole-4-carboxamido]succinate = 5-amino-1-(5-phospho-beta-D-ribosyl)imidazole-4-carboxamide + fumarate [RHEA:23920]
  N(6)-(1,2-dicarboxyethyl)-AMP = fumarate + AMP [RHEA:16853]

Pathway: IMP biosynthesis via de novo pathway (purine metabolism) in Clostridium frigidicarnis.
